(R)-pantothenate biosynthesis in Cyclobacterium amurskyense

Class: Cofactor biosynthesis. Proteins placed by automatic annotation (unreviewed entries).

Sub-pathway: (R)-pantoate from 3-methyl-2-oxobutanoate
Step 1 of 2: 3-methyl-2-oxobutanoate hydroxymethyltransferase (EC 2.1.2.11). Genes: panB (CA2015_1793, A0A0H4P9Q2)
  (6R)-5,10-methylene-5,6,7,8-tetrahydrofolate + 3-methyl-2-oxobutanoate + H2O = 2-dehydropantoate + (6S)-5,6,7,8-tetrahydrofolate [RHEA:11824]
Step 2 of 2: 2-dehydropantoate 2-reductase (EC 1.1.1.169). Genes: CA2015_4536 (A0A0H4PIA1)
  (R)-pantoate + NADP(+) = 2-dehydropantoate + NADPH + H(+) [RHEA:16233]

Sub-pathway: beta-alanine from L-aspartate
Step 1 of 1: aspartate 1-decarboxylase (EC 4.1.1.11). Genes: panD (CA2015_1232, A0A0H4PC20)
  L-aspartate + H(+) = beta-alanine + CO2 [RHEA:19497]

Sub-pathway: (R)-pantothenate from (R)-pantoate and beta-alanine
Step 1 of 1: pantoate--beta-alanine ligase (AMP-forming) (EC 6.3.2.1). Genes: panC (CA2015_1231, A0A0H4P951)
  (R)-pantoate + beta-alanine + ATP = (R)-pantothenate + AMP + diphosphate + H(+) [RHEA:10912]
